Malonyl-CoA biosynthesis in Fusarium heterosporum

Class: Lipid metabolism. Proteins placed by automatic annotation (unreviewed entries).

Sub-pathway: malonyl-CoA from acetyl-CoA
Step 1 of 1: biotin carboxylase (EC 6.3.4.14); acetyl-CoA carboxylase (EC 6.4.1.2). Genes: FHETE_9872 (A0A8H5SWK9)
  N(6)-biotinyl-L-lysyl-[protein] + hydrogencarbonate + ATP = N(6)-carboxybiotinyl-L-lysyl-[protein] + ADP + phosphate + H(+) [RHEA:13501]
  hydrogencarbonate + acetyl-CoA + ATP = malonyl-CoA + ADP + phosphate + H(+) [RHEA:11308]
